Organism: Halotalea alkalilenta. Proteins placed by automatic annotation (unreviewed entries).

Sub-pathway: 7,8-dihydroneopterin triphosphate from GTP
Step 1 of 1: GTP cyclohydrolase I (EC 3.5.4.16). Genes: folE (A5892_10615, A0A172YF16)
  GTP + H2O = 7,8-dihydroneopterin 3'-triphosphate + formate + H(+) [RHEA:17473]

Pathway: 7,8-dihydroneopterin triphosphate biosynthesis (cofactor biosynthesis) in Halotalea alkalilenta.
